Biotin biosynthesis in Millerozyma farinosa CBS 7064

Class: Cofactor biosynthesis. Proteins placed by automatic annotation (unreviewed entries).

Other members. Genes: Piso0_005234 (GNLVRS01_PISO0N10683g, G8Y1M2), Piso0_005234 (GNLVRS01_PISO0M10396g, G8Y4K0), Piso0_002874 (GNLVRS01_PISO0J21481g, G8YDR7), Piso0_002874 (GNLVRS01_PISO0I19720g, G8YG76), Piso0_003079 (GNLVRS01_PISO0G04428g, G8YKA6), Piso0_003080 (GNLVRS01_PISO0G04450g, G8YKA7)
